A KEGG organism pathway
Organism: Arcanobacterium haemolyticum (Prokaryotes > Bacteria > Actinomycetota > Arcanobacterium)
The steps and any description are KEGG's general ones. This genome's genes are matched to them by orthology.

## Reactions
* L-Glutamate <=> Ammonia + 2-Oxoglutarate. L-Glutamate + NADP+ + H2O <=> 2-Oxoglutarate + Ammonia + NADPH + H+ (R00248, EC 1.4.1.4). Catalysed by glutamate dehydrogenase (NADP+): Arch_0202.
* L-Glutamate => L-Glutamine. ATP + L-Glutamate + Ammonia <=> ADP + Orthophosphate + L-Glutamine (R00253, EC 6.3.1.2). Catalysed by glutamine synthetase: Arch_0729, Arch_0732.
* L-Glutamine => Ammonia + L-Glutamate. L-Glutamine + H2O <=> L-Glutamate + Ammonia (R00256, EC 6.3.5.5). Catalysed by carbamoyl-phosphate synthase large subunit: Arch_1024.
* L-Glutamine => Carbamoyl phosphate. 2 ATP + L-Glutamine + HCO3- + H2O <=> 2 ADP + Orthophosphate + L-Glutamate + Carbamoyl phosphate (R00575, EC 6.3.5.5). Catalysed by carbamoyl-phosphate synthase large subunit: Arch_1024.
* L-Glutamine => D-Glucosamine 6-phosphate. L-Glutamine + D-Fructose 6-phosphate <=> L-Glutamate + D-Glucosamine 6-phosphate (R00768, EC 2.6.1.16). Catalysed by glutamine---fructose-6-phosphate transaminase (isomerizing): Arch_1339.
* L-Aspartate <=> Oxaloacetate. L-Aspartate + 2-Oxoglutarate <=> Oxaloacetate + L-Glutamate (R00355, EC 2.6.1.1). Catalysed by aspartate aminotransferase: Arch_1404.
* L-Aspartate => Fumarate. L-Aspartate <=> Fumarate + Ammonia (R00490, EC 4.3.1.1). Catalysed by aspartate ammonia-lyase: Arch_0428.
* L-Aspartate => N6-(1,2-Dicarboxyethyl)-AMP. GTP + IMP + L-Aspartate <=> GDP + Orthophosphate + N6-(1,2-Dicarboxyethyl)-AMP (R01135, EC 6.3.4.4). Catalysed by adenylosuccinate synthase: Arch_1178.
* N6-(1,2-Dicarboxyethyl)-AMP => Fumarate. N6-(1,2-Dicarboxyethyl)-AMP <=> Fumarate + AMP (R01083, EC 4.3.2.2). Catalysed by adenylosuccinate lyase: Arch_1177.
* L-Aspartate => N-Carbamoyl-L-aspartate. Carbamoyl phosphate + L-Aspartate <=> Orthophosphate + N-Carbamoyl-L-aspartate (R01397, EC 2.1.3.2). Catalysed by aspartate carbamoyltransferase catalytic subunit: Arch_1019.
* L-Aspartate => N-(L-Arginino)succinate. ATP + L-Citrulline + L-Aspartate <=> AMP + Diphosphate + N-(L-Arginino)succinate (R01954, EC 6.3.4.5). Catalysed by argininosuccinate synthase: Arch_1174.
* N-(L-Arginino)succinate => Fumarate. N-(L-Arginino)succinate <=> Fumarate + L-Arginine (R01086, EC 4.3.2.1). Catalysed by argininosuccinate lyase: Arch_1175.

Name of this pathway: Alanine, aspartate and glutamate metabolism - Arcanobacterium haemolyticum
KEGG pathway ahe00250
Class: Metabolism > Amino acid metabolism
